Organism: Musa acuminata
Source: MapMan bin assignment (PLAZA 5.0)

Photoreceptor (3):
Ma04_g37140, Ma08_g26200, Ma07_g10160

Regulator kinase (1):
Ma06_g29770

Signalling factor (5):
Ma06_g24540, Ma07_g11360, Ma10_g04980, Ma10_g12980, Ma10_g25730

Signalling factor (1):
Ma05_g32050

MapMan bin: External stimuli response > light > UV-A/blue light > phototropin-mediated photoperception
Identifier: 26.1.2.2
Parent bin: External stimuli response > light > UV-A/blue light
Child terms with annotated genes: External stimuli response > light > UV-A/blue light > phototropin-mediated photoperception > phototropin photoreceptor (3); External stimuli response > light > UV-A/blue light > phototropin-mediated photoperception > regulator kinase (BLUS) (1); External stimuli response > light > UV-A/blue light > phototropin-mediated photoperception > phototropin signalling factor (PKS) (5); External stimuli response > light > UV-A/blue light > phototropin-mediated photoperception > phototropin signalling factor (RPT2) (1)
